# Neuroactive ligand-receptor interaction - Puntigrus tetrazona (Sumatra barb)
KEGG pathway ptet04080
Organism: Puntigrus tetrazona (Sumatra barb) (Eukaryotes > Animals > Fishes > Cypriniformes)
The steps and any description are KEGG's general ones. This genome's genes are matched to them by orthology.
Class: Environmental Information Processing > Signaling molecules and interaction

Interactions and regulation (reference wiring, genes placed by orthology)
- Acetylcholine activates chrm1b group (chrm1b, chrm1a, chrm2b, chrm2a, chrm3b, chrm3a, chrm4b, chrm4a, chrm5b, chrm5a).
- L-Adrenaline/L-Noradrenaline activates adra1aa group (adra1aa, adra1ab, adra1ba, adra1bb, adra1d, adra2a, adra2b, adra2db, adra2c, adra2da, adrb1, adrb2b, adrb2a, adrb3a, adrb3b, 122333717 [ADRA2B], 122349950 [ADRA2B]).
- Dopamine activates drd1b group (drd1b, drd1a, drd2l, drd2a, drd3, drd4a, drd4-rs, drd4b, drd5a, drd7, drd6b, 122350945 [DRD2], 122350473 [DRD5], 122361765 [DRD5]).
- ghrl activates ghsra/ghsrb/122334597 [GHSR].
- pomcb/pomca activates mc1r group (mc1r, mc2r, mc3r, mc4r).
- zmp:0000001088 group (zmp:0000001088, prss1, prss59.1, f2, plg, 122328416 [PRSS1_2_3], si:dkey-33m11.8, si:dkey-33m11.7, 122359846 [PRSS1_2_3], 122360621 [PRSS1_2_3], 122362557 [PRSS1_2_3], 122362596 [PRSS1_2_3]) activates f2rl1.2 group (f2rl1.2, f2rl1.1, f2rl2, 122340973 [F2R], 122340967 [F2RL2], si:ch211-132p1.2).
- uts2a/uts2b/uts2d activates uts2r5 group (uts2r5, uts2r4, uts2r1, uts2r3, 122355615 [UTS2R]).
- avp activates avpr1aa group (avpr1aa, avpr1ab, avpr2ab, avpr2aa, avpr2l, avpr2b.1).
- Anandamide/2-Arachidonoylglycerol activates cnr1/cnr2.
- 2-Acetyl-1-alkyl-sn-glycero-3-phosphocholine activates ptafr.
- adma/122343316 [IAPP] activates calcr group (calcr, calcrl2, calcrlb, calcrla).
- crhb group (crhb, crha, ucn1, ucn3l) activates crhr1/crhr2.
- Calcitonin activates calcr group.
- lypd6/lypd6b activates chrna1 group (chrna1, chrna2b, chrna2a, chrna3, chrna4b, chrna6, chrna11, chrna8, chrna7a, chrna9a, chrna10a, chrnb1l, chrnb5a, chrnb5b, chrnb2, chrnb3a, chrnb3b, chrnb4, chrnd, chrne, chrng, 122334303 [CHRNA4], 122347755 [CHRNA6], 122323334 [CHRNA7], 122330393 [CHRNA7], 122347952 [CHRNA7], 122335366 [CHRNA9], 122350995 [CHRNA9], 122326005 [CHRNA10], 122348023 [CHRNB1]).
- N-Acetylaspartylglutamate activates grin1a group (grin1a, grin1b, grin2aa, grin2ab, grin2bb, grin2ca, grin2cb, grin2da, grin3bb, grin3ba, 122341290 [GRIN2B], 122341890 [GRIN2B], 122360375 [GRIN2D], 122352595 [GRIN3A]).
- 4-Aminobutanoate activates gabra1 group (gabra1, gabra6b, gabra3, gabra6a, gabra5, gabra2a, gabra4, gabrb2a, gabrb3, gabrb1, gabrd, gabrg2, gabrg1, gabrr1, gabrr2b, gabrr3a, gabrr2a, gabrb4, 122358085 [GABRA], 122358214 [GABRA], 122326768 [GABRB], 122346396 [GABRG], 122330111 [GABRR], 122361571 [GABRR]).
- Acetylcholine activates chrna1 group.
- Serotonin activates htr1ab group (htr1ab, htr1fb, htr1aa, htr1d, htr1b, htr2b, htr2ab, htr2cl1, htr2aa, htr4, htr5aa, htr5ab, htr6, 122324408 [HTR1], 122332302 [HTR1], si:dkey-247m21.3, 122342190 [HTR4]).
- Histamine activates hrh1/hrh2b/hrh2a.
- Tyramine/Tryptamine/Octopamine activates 122325159 [TAAR]/122353239 [TAAR].
- nmu/nms activates nmur1b/nmur1a/nmur3.
- npffl/npvf activates npffr1l3 group (npffr1l3, npffr1l1, npffr2a, 122333483 [NPFFR1], 122345783 [NPFFR1], 122345789 [NPFFR1], 122344928 [NPFFR2]).
- prlh2/prlh activates prlhr2a group (prlhr2a, prlhr2b, prlh2r, si:dkey-202l22.3).
- pmch activates mchr1b group (mchr1b, mchr1a, mchr2b, mchr2a).
- gnrh2/gnrh3/122355720 [GNRH] activates gnrhr1 group (gnrhr1, gnrhr2, gnrhr3, gnrhr4, 122344882 [GNRHR]).
- trh activates trhrb/trhra/trhr2.
- gip activates gipr.
- gcgb activates gcgrb/gcgra.
- gcgb activates 122332623 [GLP2R].
- ATP/UTP/ADP activates p2rx2 group (p2rx2, p2rx3b, p2rx3a, p2rx4a, p2rx4b, p2rx5, p2rx8, p2rx7).
- L-Glutamate activates gria1b group (gria1b, gria1a, gria2a, gria2b, gria3a, gria3b, gria4b, gria4a, grik1a, grik1b, grik3, grik4, grik5, grid2, grin1a, grin1b, grin2aa, grin2ab, grin2bb, grin2ca, grin2cb, grin2da, grin3bb, grin3ba, 122326060 [GRIA1], 122343426 [GRIK5], 122341290 [GRIN2B], 122341890 [GRIN2B], 122360375 [GRIN2D], 122352595 [GRIN3A]).
- L-Aspartate activates gria1b group.
- L-Cysteate activates gria1b group.
- L-Homocysteic acid activates gria1b group.
- apela activates aplnr2/aplnra/aplnrb.
- agt activates agtr1a/agtr1b/agtr2.
- apln/122333651 [APLN] activates aplnr2/aplnra/aplnrb.
- npy/122360915 [NPY] activates npy8br group (npy8br, npy1r, npy8ar, npy2rl, npy2r, npy7r, npy4r, gpr83).
- npb activates npbwr2b/122329090 [NPBWR2].
- cga activates fshr.
- lhb/cga activates lhcgr.
- cga activates tshr/122324357 [TSHR].
- gpha2/gphb5/122348838 [GPHB5] activates tshr/122324357 [TSHR].
- Melatonin activates mtnr1c group (mtnr1c, mtnr1al, mtnr1ab, mtnr1bb, mtnr1ba, 122347900 [MTNR1A]).
- 1-Acyl-sn-glycerol 3-phosphate activates lpar1 group (lpar1, lpar2a, lpar2b, lpar3, 122334188 [LPAR4]).
- ghrh activates ghrhrl.
- pth1a group (pth1a, pth1b, pth2, 122348898 [PTH]) activates pth1r group (pth1r, pth3r, pth2rb, pth2ra).
- adcyap1b/adcyap1a activates adcyap1r1b/adcyap1r1a.
- Glycine activates glra1 group (glra1, glra2, glra3, glrba, glrbb).
- beta-Alanine activates glra1 group.
- Taurine activates glra1 group.
- N-Arachidonyldopamine activates trpv1/122344749 [TRPV1].
- nmba/nmbb/122326757 [GRP] activates nmbr/grpr.
- kng1 activates si:dkey-63b1.1.
- Bombesin activates nmbr/grpr.
- nts activates ntsr1/122351034 [NTSR1].
- pomcb/pomca/pdyn activates oprd1a group (oprd1a, oprd1b, oprk1, oprm1, oprl1).
- Morphine activates oprd1a group.
- Endomorphin-1/Endomorphin-2 activates oprd1a group.
- Prostaglandin E2 activates ptger1c group (ptger1c, ptger1a, ptger2b, ptger2a, ptger3, ptger4b, ptger4a, ptger4c, 122341448 [PTGER1]).
- Sphingosine 1-phosphate/Sphinganine 1-phosphate activates s1pr1 group (s1pr1, s1pr3a, s1pr2, s1pr4, s1pr5b, s1pr5a, 122332537 [S1PR3]).
- Leukotriene B4 activates ltb4r group (ltb4r, ltb4r2b, ltb4r2a, 122349007 [LTB4R1], si:dkey-148a17.5, si:dkey-148a17.6, 122327213 [LTB4R2]).
- vipb/122356218 [VIP] activates vipr1b group (vipr1b, ghrhrb, ghrhr2, vipr1a, ghrhra).
- N-Oleoyldopamine activates trpv1/122344749 [TRPV1].
- Anandamide activates trpv1/122344749 [TRPV1].
- Porphyrin activates tspo.
- Palmitoylethanolamide activates trpv1/122344749 [TRPV1].
- c5 activates c5ar1 group (c5ar1, 122333865 [C5AR1], 122333867 [C5AR1], 122333868 [C5AR1], 122333869 [C5AR1]).
- cckb/ccka activates cckbra group (cckbra, cckar, cckbrb, 122348174 [CCKAR]).
- oxt activates oxtrb/oxtra/122347041 [OXTR].
- sst5/sst1.1/sst1.2 activates sstr1b group (sstr1b, sstr1a, sstr3a, sst3b, sstr5).
- Prostaglandin F2alpha activates ptgfr.
- Prostaglandin I2 activates ptgir.
- Thromboxane A2 activates tbxa2r.
- rln1 group (rln1, rln3b, insl5a, 122342023 [RLN3]) activates rxfp1 group (rxfp1, rxfp2l, rxfp2a, rxfp2b, rxfp3.3a3, rxfp3, rxfp3.2b, rxfp3.3b, rxfp3.2a, rxfp3.3a1, rxfp3.3a2).
- L-Glutamate/L-Aspartate/L-Cysteate activates grm1a group (grm1a, grm1b, grm2a, grm2b, grm3, grm5a, grm5b, grm6a, grm6b, grm7, grm8b, grm8a).
- Cortisol activates nr3c1/122326538 [NR3C1].
- Triiodothyronine/Thyroxine activates thraa/thrab/thrb.
- edn1/edn3b/122353696 [EDN3] activates ednrab/ednraa.
- gal/gall activates galr1a/galr1b.
- spx activates galr1a/galr1b.
- 122323983 [TAC1] activates tacr1b/tacr1a.
- 122323983 [TAC1] activates tacr2.
- Adenosine activates adora1b group (adora1b, adora2ab, adora2aa, adora2b, 122346525 [ADORA1], 122354453 [ADORA1], 122361831 [ADORA3]).
- ATP/UTP/ADP activates p2ry1 group (p2ry1, p2ry4, p2ry8, p2ry11, p2ry13, 122323077 [P2RY2], si:dkey-78k11.9, 122362530 [P2RY6], 122326105 [LPAR6], 122362055 [LPAR6], 122334187 [P2RY10], 122334188 [LPAR4]).
- Leukotriene C4/Leukotriene D4/Leukotriene E4 activates cysltr3 group (cysltr3, cysltr2a, cysltr2b, 122334184 [CYSLTR1]).
- 4-Aminobutanoate activates gabbr1b group (gabbr1b, gabbr2, gabbr1a, gpr156, 122360042 [GABBR], 122360727 [GABBR]).
- lepb/lepa activates lepr.
- prl2 activates prlra.
- Progesterone activates pgrmc1/pgrmc2.
- Progesterone activates paqr9.
- Progesterone activates pgrmc1/pgrmc2.

Genes
- zmp:0000001088 (122328376): trypsin [K01312; EC 3.4.21.4]
- 122328416: trypsin [K01312; EC 3.4.21.4]
- si:dkey-33m11.8 (122354038): trypsin [K01312; EC 3.4.21.4]
- si:dkey-33m11.7 (122354339): trypsin [K01312; EC 3.4.21.4]
- 122359846: trypsin [K01312; EC 3.4.21.4]
- prss1 (122360062): trypsin [K01312; EC 3.4.21.4]
- 122360621: trypsin [K01312; EC 3.4.21.4]
- prss59.1 (122361093): trypsin [K01312; EC 3.4.21.4]
- 122362557: trypsin [K01312; EC 3.4.21.4]
- 122362596: trypsin [K01312; EC 3.4.21.4]
- f2 (122348035): coagulation factor II (thrombin) [K01313; EC 3.4.21.5]
- plg (122324642): plasminogen [K01315; EC 3.4.21.7]
- kng1 (122334064): kininogen [K03898]
- 122340973: proteinase-activated receptor 1-like [K03914]
- si:dkey-63b1.1 (122324440): bradykinin receptor B2 [K03916]
- c3a.6 (122343817): complement component 3 [K03990]
- 122344622: complement component 3 [K03990]
- c5 (122345730): complement component 5 [K03994]
- c5ar1 (122323172): C5a anaphylatoxin chemotactic receptor 1 [K04010]
- 122333865: LOW QUALITY PROTEIN: C3a anaphylatoxin chemotactic receptor-like [K04010]
- 122333867: C3a anaphylatoxin chemotactic receptor-like [K04010]
- 122333868: C3a anaphylatoxin chemotactic receptor-like [K04010]
- 122333869: C3a anaphylatoxin chemotactic receptor-like [K04010]
- chrm1b (122345884): muscarinic acetylcholine receptor M1 [K04129]
- chrm1a (122357955): muscarinic acetylcholine receptor M1 [K04129]
- chrm2b (122330476): muscarinic acetylcholine receptor M2 [K04130]
- chrm2a (122333257): muscarinic acetylcholine receptor M2 [K04130]
- chrm3b (122333484): muscarinic acetylcholine receptor M3 [K04131]
- chrm3a (122361481): muscarinic acetylcholine receptor M3 [K04131]
- chrm4b (122331161): muscarinic acetylcholine receptor M4 [K04132]
- chrm4a (122349173): muscarinic acetylcholine receptor M4 [K04132]
- chrm5b (122325081): muscarinic acetylcholine receptor M5 [K04133]
- chrm5a (122334448): muscarinic acetylcholine receptor M5 [K04133]
- adra1aa (122350824): adrenergic receptor alpha-1A [K04135]
- adra1ab (122353101): adrenergic receptor alpha-1A [K04135]
- adra1ba (122326122): adrenergic receptor alpha-1B [K04136]
- adra1bb (122357573): adrenergic receptor alpha-1B [K04136]
- adra1d (122342015): adrenergic receptor alpha-1D [K04137]
- adra2a (122327078): adrenergic receptor alpha-2A [K04138]
- 122333717: alpha-2B adrenergic receptor-like [K04139]
- 122349950: alpha-2B adrenergic receptor [K04139]
- adra2b (122350597): alpha-2B adrenergic receptor [K04139]
- adra2db (122326185): adrenergic receptor alpha-2C [K04140]
- adra2c (122349244): adrenergic receptor alpha-2C [K04140]
- adra2da (122357251): adrenergic receptor alpha-2C [K04140]
- adrb1 (122355088): adrenergic receptor beta-1 [K04141]
- adrb2b (122341240): adrenergic receptor beta-2 [K04142]
- adrb2a (122357683): adrenergic receptor beta-2 [K04142]
- adrb3a (122350753): adrenergic receptor beta-3 [K04143]
- adrb3b (122353150): adrenergic receptor beta-3 [K04143]
- drd1b (122326123): dopamine receptor D1 [K04144]
- drd1a (122357309): dopamine receptor D1 [K04144]
- 122350945: dopamine receptor D2 [K04145]
- drd2l (122357976): dopamine receptor D2 [K04145]
- drd2a (122358446): dopamine receptor D2 [K04145]
- drd3 (122330234): dopamine receptor D3 [K04146]
- drd4a (122330671): dopamine receptor D4 [K04147]
- drd4-rs (122343517): dopamine receptor D4 [K04147]
- drd4b (122348293): dopamine receptor D4 [K04147]
- hrh1 (122353729): histamine receptor H1 [K04149]
- hrh2b (122352615): histamine receptor H2 [K04150]
- hrh2a (122357372): histamine receptor H2 [K04150]
- 122324408: 5-hydroxytryptamine receptor 1 [K04153]
- htr1ab (122326332): 5-hydroxytryptamine receptor 1 [K04153]
- 122332302: 5-hydroxytryptamine receptor 1 [K04153]
- htr1fb (122342080): 5-hydroxytryptamine receptor 1 [K04153]
- htr1aa (122350103): 5-hydroxytryptamine receptor 1 [K04153]
- htr1d (122361483): 5-hydroxytryptamine receptor 1 [K04153]
- htr1b (122361556): 5-hydroxytryptamine receptor 1 [K04153]
- htr2b (122334050): 5-hydroxytryptamine receptor 2 [K04157]
- htr2ab (122347254): 5-hydroxytryptamine receptor 2 [K04157]
- htr2cl1 (122349449): 5-hydroxytryptamine receptor 2 [K04157]
- htr2aa (122351328): 5-hydroxytryptamine receptor 2 [K04157]
- si:dkey-247m21.3 (122326198): 5-hydroxytryptamine receptor 4 [K04160]
- 122342190: 5-hydroxytryptamine receptor 4 [K04160]
- htr4 (122357964): 5-hydroxytryptamine receptor 4 [K04160]
- htr5aa (122325840): 5-hydroxytryptamine receptor 5 [K04161]
- htr5ab (122348308): 5-hydroxytryptamine receptor 5 [K04161]
- htr6 (122332802): 5-hydroxytryptamine receptor 6 [K04162]
- agtr1a (122328898): angiotensin II receptor type 1 [K04166]
- agtr1b (122330099): angiotensin II receptor type 1 [K04166]
- agtr2 (122345071): angiotensin II receptor type 2 [K04167]
- nmbr (122324459): neuromedin B receptor [K04168]
- grpr (122353663): gastrin-releasing peptide receptor [K04169]
- aplnr2 (122349647): apelin receptor [K04174]
- aplnra (122350967): apelin receptor [K04174]
- aplnrb (122353205): apelin receptor [K04174]
- cckbra (122348163): cholecystokinin A receptor [K04194]
- 122348174: cholecystokinin A receptor [K04194]
- cckar (122348255): cholecystokinin A receptor [K04194]
- cckbrb (122351204): cholecystokinin A receptor [K04194]
- ednrab (122334534): endothelin receptor type A [K04197]
- ednraa (122342523): endothelin receptor type A [K04197]
- mc1r (122362664): melanocortin 1 receptor [K04199]
- mc2r (122360086): melanocortin 2 receptor [K04200]
- mc3r (122350096): melanocortin 3 receptor [K04201]
- mc4r (122357487): melanocortin 4 receptor [K04202]
- npy8br (122349973): neuropeptide Y receptor type 1 [K04204]
- npy1r (122351038): neuropeptide Y receptor type 1 [K04204]
- npy8ar (122352646): neuropeptide Y receptor type 1 [K04204]
- npy2rl (122344679): neuropeptide Y receptor type 2 [K04205]
- npy2r (122351103): neuropeptide Y receptor type 2 [K04205]
- npy7r (122358054): neuropeptide Y receptor type 2 [K04205]
- npy4r (122361661): neuropeptide Y receptor type 4 [K04206]
- gpr83 (122344859): G protein-coupled receptor 83 [K04210]
- ntsr1 (122329103): neurotensin receptor 1 [K04211]
- 122351034: neurotensin receptor 1 [K04211]
- oprd1a (122323348): delta-type opioid receptor [K04213]
- oprd1b (122360586): delta-type opioid receptor [K04213]
- oprk1 (122356718): kappa-type opioid receptor [K04214]
- oprm1 (122356120): mu-type opioid receptor [K04215]
- oprl1 (122328415): nociceptin receptor [K04216]
- sstr1b (122348297): somatostatin receptor 1 [K04217]
- sstr1a (122362208): somatostatin receptor 1 [K04217]
- sstr3a (122330820): somatostatin receptor 3 [K04219]
- sst3b (122333330): somatostatin receptor 3 [K04219]
- sstr5 (122342160): somatostatin receptor 5 [K04221]
- sstr5 (122351382): somatostatin receptor 5 [K04221]
- tacr1b (122333762): tachykinin receptor 1 [K04222]
- tacr1a (122344638): tachykinin receptor 1 [K04222]
- tacr2 (122356183): tachykinin receptor 2 [K04223]
- avpr1aa (122331201): arginine vasopressin receptor 1A [K04226]
- avpr1ab (122343335): arginine vasopressin receptor 1A [K04226]
- avpr2ab (122328395): arginine vasopressin receptor 2 [K04228]
- avpr2aa (122328959): arginine vasopressin receptor 2 [K04228]
- avpr2l (122342893): arginine vasopressin receptor 2 [K04228]
- avpr2b.1 (122347028): arginine vasopressin receptor 2 [K04228]
- oxtrb (122346510): oxytocin receptor [K04229]
- 122347041: oxytocin receptor [K04229]
- oxtra (122347492): oxytocin receptor [K04229]
- galr1a (122324001): galanin receptor 1 [K04230]
- galr1b (122347946): galanin receptor 1 [K04230]
- f2rl1.2 (122341031): coagulation factor II (thrombin) receptor-like 1 [K04234]
- f2rl1.1 (122341114): coagulation factor II (thrombin) receptor-like 1 [K04234]
- 122340967: coagulation factor II (thrombin) receptor-like 2 [K04235]
- f2rl2 (122348610): coagulation factor II (thrombin) receptor-like 2 [K04235]
- si:ch211-132p1.2 (122357936): coagulation factor II (thrombin) receptor-like 3 [K04236]
- 122333483: neuropeptide FF receptor 1 [K04240]
- npffr1l3 (122333894): neuropeptide FF receptor 1 [K04240]
- 122345783: neuropeptide FF receptor 1 [K04240]
- 122345789: neuropeptide FF receptor 1 [K04240]
- npffr1l1 (122353194): neuropeptide FF receptor 1 [K04240]
- uts2r5 (122333288): urotensin 2 receptor [K04241]
- uts2r4 (122333336): urotensin 2 receptor [K04241]
- uts2r1 (122355068): urotensin 2 receptor [K04241]
- 122355615: urotensin 2 receptor [K04241]
- uts2r3 (122360907): urotensin 2 receptor [K04241]
- fshr (122355135): follicle stimulating hormone receptor [K04247]
- lhcgr (122357013): lutropin-choriogonadotropic hormone receptor [K04248]
- 122324357: thyrotropin receptor [K04249]
- tshr (122324807): thyrotropin receptor [K04249]
- ptger1c (122334417): prostaglandin E receptor 1 [K04258]
- 122341448: prostaglandin E receptor 1 [K04258]
- ptger1a (122346588): prostaglandin E receptor 1 [K04258]
- ptger2b (122324285): prostaglandin E receptor 2 [K04259]
- ptger2a (122362082): prostaglandin E receptor 2 [K04259]
- ptger3 (122346923): prostaglandin E receptor 3 [K04260]
- ptger4b (122345179): prostaglandin E receptor 4 [K04261]
- ptger4a (122350126): prostaglandin E receptor 4 [K04261]
- ptger4c (122357496): prostaglandin E receptor 4 [K04261]
- ptgfr (122354517): prostaglandin F receptor [K04262]
- ptgir (122358421): prostacyclin receptor [K04263]
- tbxa2r (122328080): thromboxane A2 receptor [K04264]
- 122346525: adenosine receptor A3 [K04265]
- adora1b (122350213): adenosine receptor A1b [K04265]
- 122354453: adenosine receptor A1 [K04265]
- adora2ab (122326835): adenosine receptor A2a [K04266]
- adora2aa (122351079): adenosine receptor A2a [K04266]
- adora2b (122345216): adenosine receptor A2b [K04267]
- 122361831: adenosine receptor A3 [K04268]
- 122323077: P2Y purinoceptor 2-like [K04269]
- si:dkey-78k11.9 (122328328): P2Y purinoceptor 1 [K04270]
- p2ry1 (122335714): P2Y purinoceptor 1 [K04270]
- p2ry4 (122357681): P2Y purinoceptor 4 [K04271]
- 122362530: P2Y purinoceptor 6 [K04272]
- 122326105: lysophosphatidic acid receptor 6-like [K04273]
- 122362055: lysophosphatidic acid receptor 6-like [K04273]
- 122334187: putative P2Y purinoceptor 10 [K04274]
- 122334188: lysophosphatidic acid receptor 4 [K04275]
- cnr1 (122325364): cannabinoid receptor 1 [K04277]
- cnr2 (122360293): cannabinoid receptor 2 [K04278]
- ptafr (122361457): platelet-activating factor receptor [K04279]
- gnrhr1 (122323415): gonadotropin-releasing hormone receptor [K04280]
- 122344882: gonadotropin-releasing hormone receptor [K04280]
- gnrhr2 (122348235): gonadotropin-releasing hormone receptor [K04280]
- gnrhr3 (122357980): gonadotropin-releasing hormone receptor [K04280]
- gnrhr4 (122363115): gonadotropin-releasing hormone receptor [K04280]
- trhrb (122323402): thyrotropin-releasing hormone receptor [K04282]
- trhra (122359977): thyrotropin-releasing hormone receptor [K04282]
- trhr2 (122362884): thyrotropin-releasing hormone receptor [K04282]
- ghsra (122324615): growth hormone secretagogue receptor [K04284]
- ghsrb (122330033): growth hormone secretagogue receptor [K04284]
- 122334597: growth hormone secretagogue receptor [K04284]
- mtnr1c (122344942): melatonin receptor type 1A [K04285]
- 122347900: melatonin receptor type 1A [K04285]
- mtnr1al (122357335): melatonin receptor type 1A [K04285]
- mtnr1ab (122357458): melatonin receptor type 1A [K04285]
- mtnr1bb (122352535): melatonin receptor type 1B [K04286]
- mtnr1ba (122358352): melatonin receptor type 1B [K04286]
- s1pr1 (122328067): sphingosine 1-phosphate receptor 1 [K04288]
- lpar1 (122352955): lysophosphatidic acid receptor 1 [K04289]
- s1pr3a (122327732): sphingosine 1-phosphate receptor 3 [K04290]
- 122332537: sphingosine 1-phosphate receptor 3 [K04290]
- lpar2a (122332245): lysophosphatidic acid receptor 2 [K04291]
- lpar2b (122361584): lysophosphatidic acid receptor 2 [K04291]
- s1pr2 (122341976): sphingosine 1-phosphate receptor 2 [K04292]
- s1pr4 (122327351): sphingosine 1-phosphate receptor 4 [K04293]
- lpar3 (122327190): lysophosphatidic acid receptor 3 [K04294]
- s1pr5b (122333306): sphingosine 1-phosphate receptor 5 [K04295]
- s1pr5a (122341674): sphingosine 1-phosphate receptor 5 [K04295]
- 122349007: leukotriene B4 receptor 1 [K04296]
- ltb4r (122349508): leukotriene B4 receptor 1 [K04296]
- si:dkey-148a17.5 (122349738): leukotriene B4 receptor 1 [K04296]
- si:dkey-148a17.6 (122349739): leukotriene B4 receptor 1 [K04296]
- ltb4r2b (122326503): leukotriene B4 receptor 2 [K04297]
- 122327213: leukotriene B4 receptor 2 [K04297]
- ltb4r2a (122349511): leukotriene B4 receptor 2 [K04297]
- rxfp1 (122357215): relaxin family peptide receptor 1 [K04306]
- rxfp2l (122344780): relaxin family peptide receptor 2 [K04307]
- rxfp2a (122353143): relaxin family peptide receptor 2 [K04307]
- rxfp2b (122359405): relaxin family peptide receptor 2 [K04307]
- prlhr2a (122349934): prolactin releasing hormone receptor [K04314]
- prlhr2b (122353172): prolactin releasing hormone receptor [K04314]
- si:dkey-202l22.3 (122358514): prolactin releasing hormone receptor [K04314]
- prlh2r (122361726): prolactin releasing hormone receptor [K04314]
- mchr1b (122340371): melanin-concentrating hormone receptor 1 [K04320]
- mchr1a (122347086): melanin-concentrating hormone receptor 1 [K04320]
- 122334184: cysteinyl leukotriene receptor 1 [K04322]
- cysltr3 (122346424): cysteinyl leukotriene receptor 1 [K04322]
- cysltr2a (122326192): cysteinyl leukotriene receptor 2 [K04323]
- cysltr2b (122358453): cysteinyl leukotriene receptor 2 [K04323]
- calcr (122323760): calcitonin receptor [K04576]
- calcrl2 (122334573): calcitonin receptor-like [K04577]
- calcrlb (122347339): calcitonin receptor-like [K04577]
- calcrla (122351868): calcitonin receptor-like [K04577]
- crhr1 (122334174): corticotropin releasing hormone receptor 1 [K04578]
- crhr2 (122355245): corticotropin releasing hormone receptor 2 [K04579]
- gipr (122359554): gastric inhibitory polypeptide receptor [K04580]
- 122332623: glucagon-like peptide 2 receptor [K04582]
- gcgrb (122331140): glucagon receptor [K04583]
- gcgra (122341439): glucagon receptor [K04583]
- ghrhrl (122332736): growth hormone releasing hormone receptor [K04584]
- pth1r (122355631): parathyroid hormone receptor 1 [K04585]
- pth3r (122355719): parathyroid hormone receptor 1 [K04585]
- pth2rb (122327109): parathyroid hormone receptor 2 [K04586]
- pth2ra (122351236): parathyroid hormone receptor 2 [K04586]
- adcyap1r1b (122347624): pituitary adenylate cyclase-activating polypeptide type I receptor [K04587]
- adcyap1r1a (122362961): pituitary adenylate cyclase-activating polypeptide type I receptor [K04587]
- 122351196: secretin receptor [K04588]
- vipr1b (122329442): vasoactive intestinal peptide receptor 1 [K04589]
- ghrhrb (122347077): vasoactive intestinal peptide receptor 1 [K04589]
- ghrhr2 (122355732): vasoactive intestinal peptide receptor 1 [K04589]
- vipr1a (122359266): vasoactive intestinal peptide receptor 1 [K04589]
- ghrhra (122362991): vasoactive intestinal peptide receptor 1 [K04589]
- grm1a (122324766): metabotropic glutamate receptor 1 [K04603]
- grm1b (122362237): metabotropic glutamate receptor 1 [K04603]
- grm5a (122353071): metabotropic glutamate receptor 5 [K04604]
- grm5b (122358801): metabotropic glutamate receptor 5 [K04604]
- grm2a (122347569): metabotropic glutamate receptor 2 [K04605]
- grm2b (122354293): metabotropic glutamate receptor 2 [K04605]
- grm3 (122363135): metabotropic glutamate receptor 3 [K04606]
- grm6a (122350325): metabotropic glutamate receptor 6 [K04608]
- grm6b (122354441): metabotropic glutamate receptor 6 [K04608]
- grm7 (122334066): metabotropic glutamate receptor 7 [K04609]
- grm8b (122330337): metabotropic glutamate receptor 8 [K04610]
- grm8a (122342940): metabotropic glutamate receptor 8 [K04610]
- gabbr1b (122323598): gamma-aminobutyric acid type B receptor [K04615]
- gabbr2 (122324129): gamma-aminobutyric acid type B receptor [K04615]
- gabbr1a (122358378): gamma-aminobutyric acid type B receptor [K04615]
- 122360042: gamma-aminobutyric acid type B receptor [K04615]
- 122360727: gamma-aminobutyric acid type B receptor [K04615]
- gpr156 (122332288): gamma-aminobutyric acid type B receptor-like [K04617]
- chrna1 (122347211): nicotinic acetylcholine receptor alpha-1 [K04803]
- chrna2b (122343213): nicotinic acetylcholine receptor alpha-2 [K04804]
- chrna2a (122362186): nicotinic acetylcholine receptor alpha-2 [K04804]
- chrna3 (122335728): nicotinic acetylcholine receptor alpha-3 [K04805]
- 122334303: nicotinic acetylcholine receptor alpha-4 [K04806]
- chrna4b (122353644): nicotinic acetylcholine receptor alpha-4 [K04806]
- 122347755: nicotinic acetylcholine receptor alpha-6 [K04808]
- chrna6 (122348477): nicotinic acetylcholine receptor alpha-6 [K04808]
- chrna11 (122323262): nicotinic acetylcholine receptor alpha-7 [K04809]
- 122323334: nicotinic acetylcholine receptor alpha-7 [K04809]
- 122330393: nicotinic acetylcholine receptor alpha-7 [K04809]
- 122347952: nicotinic acetylcholine receptor alpha-7 [K04809]
- chrna8 (122348367): nicotinic acetylcholine receptor alpha-7 [K04809]
- chrna7a (122349247): nicotinic acetylcholine receptor alpha-7 [K04809]
- 122335366: nicotinic acetylcholine receptor alpha-9 [K04810]
- chrna9a (122348342): nicotinic acetylcholine receptor alpha-9 [K04810]
- 122350995: nicotinic acetylcholine receptor alpha-9 [K04810]
- 122326005: nicotinic acetylcholine receptor alpha-10 [K04811]
- chrna10a (122359446): nicotinic acetylcholine receptor alpha-10 [K04811]
- 122348023: nicotinic acetylcholine receptor beta-1 [K04812]
- chrnb1l (122348024): nicotinic acetylcholine receptor beta-1 [K04812]
- chrnb5a (122348374): nicotinic acetylcholine receptor beta-2 [K04813]
- chrnb5b (122357250): nicotinic acetylcholine receptor beta-2 [K04813]
- chrnb2 (122359854): nicotinic acetylcholine receptor beta-2 [K04813]
- chrnb3a (122348390): nicotinic acetylcholine receptor beta-3 [K04814]
- chrnb3b (122358277): nicotinic acetylcholine receptor beta-3 [K04814]
- chrnb4 (122335715): nicotinic acetylcholine receptor beta-4 [K04815]
- chrnd (122330244): nicotinic acetylcholine receptor delta [K04816]
- chrne (122344729): nicotinic acetylcholine receptor epsilon [K04817]
- chrng (122328112): nicotinic acetylcholine receptor gamma [K04818]
- 122325159: trace amine-associated receptor 1-like [K05051]
- 122353239: trace amine-associated receptor 13c-like [K05051]
- nmur1b (122323808): neuromedin U receptor 1 [K05052]
- nmur1a (122327173): neuromedin U receptor 1 [K05052]
- nmur3 (122354387): neuromedin U receptor 1 [K05052]
- mchr2b (122357408): melanin-concentrating hormone receptor 2 [K05054]
- mchr2a (122360118): melanin-concentrating hormone receptor 2 [K05054]
- lepr (122347248): leptin receptor isoform X1 [K05062]
- prlra (122326299): prolactin receptor [K05081]
- gabra1 (122326312): gamma-aminobutyric acid receptor subunit alpha [K05175]
- gabra6b (122326840): gamma-aminobutyric acid receptor subunit alpha [K05175]
- gabra3 (122326883): gamma-aminobutyric acid receptor subunit alpha [K05175]
- gabra6a (122335401): gamma-aminobutyric acid receptor subunit alpha [K05175]
- gabra5 (122347181): gamma-aminobutyric acid receptor subunit alpha [K05175]
- gabra2a (122356127): gamma-aminobutyric acid receptor subunit alpha [K05175]
- 122358085: gamma-aminobutyric acid receptor subunit alpha [K05175]
- 122358214: gamma-aminobutyric acid receptor subunit alpha [K05175]
- gabra4 (122358271): gamma-aminobutyric acid receptor subunit alpha [K05175]
- 122326768: gamma-aminobutyric acid receptor subunit beta [K05181]
- gabrb2a (122335400): gamma-aminobutyric acid receptor subunit beta [K05181]
- gabrb3 (122347180): gamma-aminobutyric acid receptor subunit beta [K05181]
- gabrb1 (122356856): gamma-aminobutyric acid receptor subunit beta [K05181]
- gabrd (122334178): gamma-aminobutyric acid receptor subunit delta [K05184]
- gabrg2 (122326396): gamma-aminobutyric acid receptor subunit gamma [K05186]
- 122346396: gamma-aminobutyric acid receptor subunit gamma [K05186]
- gabrg1 (122356857): gamma-aminobutyric acid receptor subunit gamma [K05186]
- gabrr1 (122324739): gamma-aminobutyric acid receptor subunit rho [K05190]
- gabrr2b (122324740): gamma-aminobutyric acid receptor subunit rho [K05190]
- 122330111: gamma-aminobutyric acid receptor subunit rho [K05190]
- gabrr3a (122353075): gamma-aminobutyric acid receptor subunit rho [K05190]
- gabrr2a (122361560): gamma-aminobutyric acid receptor subunit rho [K05190]
- 122361571: gamma-aminobutyric acid receptor subunit rho [K05190]
- gabrb4 (122326878): gamma-aminobutyric acid receptor subunit theta [K05192]
- glra1 (122358288): glycine receptor alpha-1 [K05193]
- glra2 (122333053): glycine receptor alpha-2 [K05194]
- glra3 (122338497): glycine receptor alpha-3 [K05195]
- glrba (122343628): glycine receptor beta [K05196]
- glrbb (122358152): glycine receptor beta [K05196]
- 122326060: glutamate receptor 1 [K05197]
- gria1b (122326551): glutamate receptor 1 [K05197]
- gria1a (122357669): glutamate receptor 1 [K05197]
- gria2a (122343561): glutamate receptor 2 [K05198]
- gria2b (122357773): glutamate receptor 2 [K05198]
- gria3a (122345538): glutamate receptor 3 [K05199]
- gria3b (122357602): glutamate receptor 3 [K05199]
- gria4b (122326496): glutamate receptor 4 [K05200]
- gria4a (122358994): glutamate receptor 4 [K05200]
- grik1a (122352918): glutamate receptor, ionotropic kainate 1 [K05201]
- grik1b (122358808): glutamate receptor, ionotropic kainate 1 [K05201]
- grik3 (122360932): glutamate receptor, ionotropic kainate 3 [K05203]
- grik4 (122359518): glutamate receptor, ionotropic kainate 4 [K05204]
- 122343426: glutamate receptor, ionotropic kainate 5 [K05205]
- grik5 (122361018): glutamate receptor, ionotropic kainate 5 [K05205]
- grid2 (122350968): glutamate receptor delta-2 subunit [K05207]
- grin1a (122326364): glutamate receptor ionotropic, NMDA 1 [K05208]
- grin1b (122345091): glutamate receptor ionotropic, NMDA 1 [K05208]
- grin2aa (122342133): glutamate receptor ionotropic, NMDA 2A [K05209]
- grin2ab (122346739): glutamate receptor ionotropic, NMDA 2A [K05209]
- 122341290: glutamate receptor ionotropic, NMDA 2B [K05210]
- 122341890: glutamate receptor ionotropic, NMDA 2B [K05210]
- grin2bb (122350242): glutamate receptor ionotropic, NMDA 2B [K05210]
- grin2ca (122342017): glutamate receptor ionotropic, NMDA 2C [K05211]
- grin2cb (122355120): glutamate receptor ionotropic, NMDA 2C [K05211]
- grin2da (122324213): glutamate receptor ionotropic, NMDA 2D [K05212]
- 122360375: glutamate receptor ionotropic, NMDA 2D [K05212]
- 122352595: glutamate receptor ionotropic, NMDA 3A [K05213]
- grin3bb (122353661): glutamate receptor ionotropic, NMDA 3B [K05214]
- grin3ba (122356932): glutamate receptor ionotropic, NMDA 3B [K05214]
- p2rx2 (122345776): P2X purinoceptor 2 [K05216]
- p2rx3b (122345132): P2X purinoceptor 3 [K05217]
- p2rx3a (122357285): P2X purinoceptor 3 [K05217]
- p2rx4a (122326151): P2X purinoceptor 4 [K05218]
- p2rx4b (122350312): P2X purinoceptor 4 [K05218]
- p2rx5 (122345949): P2X purinoceptor 5 [K05219]
- p2rx8 (122359222): P2X purinoceptor 5 [K05219]
- p2rx7 (122350311): P2X purinoceptor 7 [K05220]
- 122344749: transient receptor potential cation channel subfamily V member 1 [K05222]
- trpv1 (122344753): transient receptor potential cation channel subfamily V member 1 [K05222]
- nmba (122323001): neuromedin B [K05223]
- nmbb (122349440): neuromedin B [K05223]
- 122326757: gastrin-releasing peptide [K05224]
- 122333651: apelin [K05225]
- apln (122357469): apelin [K05225]
- cckb (122323388): cholecystokinin [K05226]
- ccka (122360645): cholecystokinin [K05226]
- edn3b (122329067): endothelin-3 [K05227]
- 122353696: endothelin-3 [K05227]
- pomcb (122324667): proopiomelanocortin b [K05228]
- pomca (122362017): proopiomelanocortin a [K05228]
- pmch (122343228): pro-melanin-concentrating hormone [K05229]
- npy (122323441): pro-neuropeptide Y [K05232]
- 122360915: pro-neuropeptide Y-like [K05232]
- nts (122322893): neurotensin [K05235]
- sst5 (122349283): somatostatin [K05237]
- sst1.1 (122358503): somatostatin [K05237]
- sst1.2 (122359177): somatostatin [K05237]
- 122323983: tachykinin 1 [K05239]
- tac3a (122328401): tachykinin 3 [K05240]
- tac3b (122346922): tachykinin 3 [K05240]
- avp (122350794): arginine vasopressin [K05242]
- oxt (122343137): oxytocin-neurophysin 1 [K05243]
- gal (122331095): galanin [K05244]
- gall (122355787): galanin [K05244]
- hcrt (122341861): hypocretin (orexin) neuropeptide [K05246]
- npffl (122354483): neuropeptide FF-amide peptide [K05247]
- uts2a (122328349): urotensin 2 [K05248]
- uts2b (122354402): urotensin 2 [K05248]
- nmu (122343252): neuromedin U [K05249]
- gnrh2 (122326515): gonadotropin-releasing hormone [K05252]
- 122355720: gonadotropin-releasing hormone [K05252]
- gnrh3 (122362083): gonadotropin-releasing hormone [K05252]
- trh (122335419): thyrotropin-releasing hormone [K05253]
- ghrl (122347203): ghrelin [K05254]
- crhb (122330120): corticotropin-releasing hormone [K05256]
- crha (122358486): corticotropin-releasing hormone [K05256]
- ucn3l (122343216): urocortin 2/3 [K05257]
- gip (122355288): gastric inhibitory polypeptide [K05258]
- gcgb (122351950): glucagon [K05259]
- ghrh (122354091): growth hormone-releasing hormone [K05260]
- pth1a (122331021): parathyroid hormone [K05261]
- pth1b (122348639): parathyroid hormone [K05261]
- 122348898: parathyroid hormone [K05261]
- adcyap1b (122328675): pituitary adenylate cyclase-activating polypeptide [K05262]
- adcyap1a (122348230): pituitary adenylate cyclase-activating polypeptide [K05262]
- vipb (122353883): vasoactive intestinal peptide [K05264]
- 122356218: vasoactive intestinal peptide [K05264]
- mlnr (122359310): motilin receptor [K05266]
- npb (122327558): preproneuropeptide B [K05267]
- prlh2 (122329909): prolactin-releasing peptide [K05269]
- prlh (122351986): prolactin-releasing peptide [K05269]
- lepb (122342522): leptin b [K05424]
- lepa (122363123): leptin a isoform X1 [K05424]
- smtla (122322898): growth hormone [K05438]
- gh1 (122341353): growth hormone [K05438]
- prl2 (122343304): prolactin [K05439]
- thraa (122341618): thyroid hormone receptor alpha-A isoform X1 [K05547]
- thrab (122355263): thyroid hormone receptor alpha isoform X1 [K05547]
- tspo (122347201): translocator protein [K05770]
- 122326538: glucocorticoid receptor-like isoform X1 [K05771]
- nr3c1 (122357454): glucocorticoid receptor [K05771]
- drd5a (122333623): dopamine receptor D5 [K05840]
- drd7 (122345249): dopamine receptor D5 [K05840]
- 122350473: dopamine receptor D5 [K05840]
- drd6b (122355601): dopamine receptor D5 [K05840]
- 122361765: dopamine receptor D5 [K05840]
- 122343316: islet amyloid polypeptide [K08039]
- thrb (122323677): thyroid hormone receptor beta isoform X1 [K08362]
- kiss1rb (122345189): KISS1 receptor [K08374]
- kiss1ra (122355646): KISS1 receptor [K08374]
- 122344928: neuropeptide FF receptor 2 [K08375]
- npffr2a (122348195): neuropeptide FF receptor 2 [K08375]
- npbwr2b (122328480): neuropeptides B/W receptor 2 [K08377]
- 122329090: neuropeptides B/W receptor 2 [K08377]
- p2ry8 (122351318): P2Y purinoceptor 8 [K08386]
- p2ry11 (122341884): P2Y purinoceptor 11 [K08387]
- p2ry13 (122358461): P2Y purinoceptor 13 [K08388]
- rxfp3.3a3 (122322937): relaxin family peptide receptor 3 [K08397]
- rxfp3 (122326175): relaxin family peptide receptor 3 [K08397]
- rxfp3.2b (122327731): relaxin family peptide receptor 3 [K08397]
- rxfp3.3b (122330351): relaxin family peptide receptor 3 [K08397]
- rxfp3.2a (122335657): relaxin family peptide receptor 3 [K08397]
- rxfp3.3a1 (122348450): relaxin family peptide receptor 3 [K08397]
- rxfp3.3a2 (122348954): relaxin family peptide receptor 3 [K08397]
- lhb (122341201): lutropin subunit beta [K08521]
- cga (122361724): glycoprotein hormones alpha chain [K08522]
- agt (122357138): angiotensinogen [K09821]
- adma (122349800): adrenomedullin [K12333]
- pdyn (122332879): proenkephalin B (prodynorphin) [K15840]
- edn1 (122324205): endothelin-1 [K16366]
- pgrmc1 (122326882): membrane-associated progesterone receptor component [K17278]
- pgrmc2 (122361758): membrane-associated progesterone receptor component [K17278]
- rln1 (122341003): relaxin 3 [K22000]
- 122342023: relaxin 3 [K22000]
- rln3b (122350777): relaxin 3 [K22000]
- insl5a (122347326): insulin-like 5 [K22001]
- ucn1 (122324989): urocortin [K23142]
- pth2 (122361876): tuberoinfundibular peptide of 39 residues [K23143]
- uts2d (122327263): urotensin-2B [K24267]
- apela (122328903): apelin receptor early endogenous ligand [K25355]
- lypd6 (122351211): Ly-6/uPAR domain-containing protein 6 [K25367]
- lypd6b (122352085): Ly-6/uPAR domain-containing protein 6B [K25368]
- gpha2 (122348172): glycoprotein hormone alpha-2 [K25483]
- 122348838: glycoprotein hormone beta-5 [K25484]
- gphb5 (122357112): glycoprotein hormone beta-5 [K25484]
- nms (122333033): neuromedin S [K25690]
- npvf (122323880): pro-FMRFamide-related neuropeptide VF [K25692]
- spx (122342936): spexin [K25694]
- paqr9 (122349170): membrane progestin receptor epsilon [K26170]
- ogfr (122343371): opioid growth factor receptor [K27951]
- ogfr2 (122354159): opioid growth factor receptor [K27951]
- ogfrl1 (122356223): opioid growth factor receptor [K27951]
